# Protein homeostasis > protein storage > vegetative storage protein activities > acid phosphatase storage protein

Organism: Beta vulgaris subsp. vulgaris
Source: MapMan bin assignment (MapMan store resource 534)

Genes assigned to this bin (5):
bv8_197790_tgad, bv7_156690_pypa, bv8_197800_ctao, bv3_068050_qhqx, bv9_212060_ejsp

Identifier: 19.5.2.1
Parent bin: Protein homeostasis > protein storage > vegetative storage protein activities
